Organism: Desulfonema ishimotonii. Proteins placed by automatic annotation (unreviewed entries).

Sub-pathway: D-glyceraldehyde 3-phosphate and glycerone phosphate from D-glucose
Step 2 of 4: glucose-6-phosphate isomerase (EC 5.3.1.9). Genes: pgi (DENIS_1131, A0A401FT99)
  alpha-D-glucose 6-phosphate = beta-D-fructose 6-phosphate [RHEA:11816]
Step 3 of 4: diphosphate--fructose-6-phosphate 1-phosphotransferase (EC 2.7.1.90). Genes: DENIS_3210 (A0A401FZ37)
  beta-D-fructose 6-phosphate + diphosphate = beta-D-fructose 1,6-bisphosphate + phosphate + H(+) [RHEA:13613]
Step 3 of 4: 6-phosphofructokinase (EC 2.7.1.11); diphosphate--fructose-6-phosphate 1-phosphotransferase (EC 2.7.1.90). Genes: pfkA (DENIS_4995, A0A401G4D6)
  beta-D-fructose 6-phosphate + ATP = beta-D-fructose 1,6-bisphosphate + ADP + H(+) [RHEA:16109]
  beta-D-fructose 6-phosphate + diphosphate = beta-D-fructose 1,6-bisphosphate + phosphate + H(+) [RHEA:13613]

Sub-pathway: D-glyceraldehyde 3-phosphate from glycerone phosphate
Step 1 of 1: triose-phosphate isomerase (EC 5.3.1.1). Genes: tpiA (DENIS_3590, A0A401G090)
  D-glyceraldehyde 3-phosphate = dihydroxyacetone phosphate [RHEA:18585]

Sub-pathway: pyruvate from D-glyceraldehyde 3-phosphate
Step 2 of 5: phosphoglycerate kinase (EC 2.7.2.3). Genes: pgk (DENIS_5028, A0A401G456)
  (2R)-3-phosphoglycerate + ATP = (2R)-3-phospho-glyceroyl phosphate + ADP [RHEA:14801]
Step 3 of 5: phosphoglycerate mutase (2,3-diphosphoglycerate-dependent) (EC 5.4.2.11); phosphoglycerate mutase (2,3-diphosphoglycerate-independent) (EC 5.4.2.12). Genes: gpmI (DENIS_2750, A0A401FXT1)
  (2R)-2-phosphoglycerate = (2R)-3-phosphoglycerate [RHEA:15901]
Step 4 of 5: phosphopyruvate hydratase (EC 4.2.1.11). Genes: eno (DENIS_3129, A0A401FZ04)
  (2R)-2-phosphoglycerate = phosphoenolpyruvate + H2O [RHEA:10164]
Step 5 of 5: pyruvate kinase (EC 2.7.1.40). Genes: DENIS_2243 (A0A401FWF5)
  pyruvate + ATP = phosphoenolpyruvate + ADP + H(+) [RHEA:18157]

Pathway: glycolysis (carbohydrate degradation) in Desulfonema ishimotonii.
